Organism: Galdieria sulphuraria
Source: MapMan bin assignment (Mercator4 X4, Ensembl Plants 39)

Genes assigned to this bin (1):
- Gasu_49810 (protein HIRA/HIR1)

MapMan bin: Chromatin organisation > histone chaperone activities > HIRA-type histone chaperone
Identifier: 12.2.4
Parent bin: Chromatin organisation > histone chaperone activities
